EMBL GEMs Borrelia miyamotoi LB 2001: Glycolysis / Gluconeogenesis
Organism: Borrelia miyamotoi LB 2001
16 reactions and 11 genes.
The model file names no subsystems; reactions are grouped by the subsystem or pathway that their identifiers have in BiGG, VMH, KEGG or MetaCyc, so a group may be only a fragment of its pathway.

reaction | equation | compartment | EC | gene rule | PMID
Enolase | D-Glycerate 2-phosphate <-> H2O + Phosphoenolpyruvate | cytosol | 4.2.1.11 | WP_020954724.1 | -
Pyruvate kinase | ADP + H+ + Phosphoenolpyruvate -> ATP + Pyruvate | cytosol | 2.7.1.40 | WP_020954735.1 | -
L-lactate dehydrogenase | L-Lactate + Nicotinamide adenine dinucleotide <-> H+ + Nicotinamide adenine dinucleotide - reduced + Pyruvate | cytosol | 1.1.1.27 | WP_020954481.1 | -
Glucose 6 phosphate isomerase | Beta D glucose 6 phosphate <-> D-Fructose 6-phosphate | cytosol | 5.3.1.9 | WP_020955091.1 | -
Phosphofructokinase (ppi-dependent | D-Fructose 6-phosphate + Diphosphate -> D-Fructose 1,6-bisphosphate + H+ + Phosphate | cytosol | 2.7.1.90 | WP_020954416.1 | -
Fructose-bisphosphate aldolase | D-Fructose 1,6-bisphosphate <-> Dihydroxyacetone phosphate + Glyceraldehyde 3-phosphate | cytosol | 4.1.2.13 | WP_020954819.1 | -
Triose-phosphate isomerase | Dihydroxyacetone phosphate <-> Glyceraldehyde 3-phosphate | cytosol | 5.3.1.1 | WP_020954449.1 or WP_020954450.1 | -
Glyceraldehyde-3-phosphate dehydrogenase | Glyceraldehyde 3-phosphate + Nicotinamide adenine dinucleotide + Phosphate <-> 3-Phospho-D-glyceroyl phosphate + H+ + Nicotinamide adenine dinucleotide - reduced | cytosol | 1.2.1.59 | WP_020954451.1 | -
Glyceraldehyde-3-phosphate dehydrogenase (NAD(P)+) (phosphorylating) | 3-Phospho-D-glyceroyl phosphate + H+ + Nicotinamide adenine dinucleotide phosphate - reduced -> Glyceraldehyde 3-phosphate + Nicotinamide adenine dinucleotide phosphate + Phosphate | cytosol | 1.2.1.59 | WP_020954451.1 | -
Phosphoglycerate kinase | 3-Phospho-D-glycerate + ATP <-> 3-Phospho-D-glyceroyl phosphate + ADP | cytosol | 2.7.2.3 | WP_020954450.1 | -
Glucose-6-phosphate isomerase | D-Glucose 6-phosphate <-> D-Fructose 6-phosphate | cytosol | 5.3.1.9 | WP_020955091.1 | -
Hexokinase (D-glucose:ATP) | ATP + D-Glucose -> ADP + D-Glucose 6-phosphate + H+ | cytosol | 2.7.1.2 | - | -
Phosphoglycerate mutase | D-Glycerate 2-phosphate <-> 3-Phospho-D-glycerate | cytosol | 5.4.2.12 | WP_020955018.1 | -
Glycogen phosphorylase | Glycogen + Phosphate -> D-Glucose 1-phosphate | cytosol | - | - | -
Glucose-1-phosphate adenylyltransferase | ATP + D-Glucose 1-phosphate + H+ -> ADPglucose + Diphosphate | cytosol | 2.7.7.27 | WP_020954596.1 | -
Glycogen synthase (ADPGlc) | ADPglucose -> ADP + Glycogen + H+ | cytosol | 2.4.1.21 | - | -

Genes: WP_020954724.1, WP_020954819.1, WP_020955091.1, WP_020954451.1, WP_020954596.1, WP_020954481.1, WP_020954416.1, WP_020954450.1, WP_020955018.1, WP_020954735.1, WP_020954449.1